# Glycerolipid metabolism - Photorhabdus luminescens
KEGG pathway plui00561
Organism: Photorhabdus luminescens (Prokaryotes > Bacteria > Enterobacteria > Photorhabdus)
Derived from the reference map by orthology, which does not show that the pathway is active here.
Class: Metabolism > Lipid metabolism

[Reactions]
  sn-Glycerol 3-phosphate => 1-Acyl-sn-glycerol 3-phosphate. sn-Glycerol 3-phosphate + Acyl-CoA <=> 1-Acyl-sn-glycerol 3-phosphate + CoA (R00851, EC 2.3.1.15). Catalysed by glycerol-3-phosphate O-acyltransferase: CE143_02490.
  1-Acyl-sn-glycerol 3-phosphate => Phosphatidate. Phosphatidate + CoA <=> 1-Acyl-sn-glycerol 3-phosphate + Acyl-CoA (R02241, EC 2.3.1.51). Catalysed by 1-acyl-sn-glycerol-3-phosphate acyltransferase: CE143_19805.
  Glycerol => sn-Glycerol 3-phosphate. ATP + Glycerol <=> ADP + sn-Glycerol 3-phosphate (R00847, EC 2.7.1.30). Catalysed by glycerol kinase: glpK (CE143_24220).
  Acyl phosphate + sn-Glycerol 3-phosphate => 1-Acyl-sn-glycerol 3-phosphate. Acyl phosphate + sn-Glycerol 3-phosphate <=> 1-Acyl-sn-glycerol 3-phosphate + Orthophosphate (R12241, EC 2.3.1.275). Catalysed by acyl phosphate:glycerol-3-phosphate acyltransferase: CE143_19945.
  1,2-Diacyl-sn-glycerol => Phosphatidate. ATP + 1,2-Diacyl-sn-glycerol <=> ADP + Phosphatidate (R02240, EC 2.7.1.107). Catalysed by diacylglycerol kinase (ATP): CE143_02495.
  Glycerol <=> Glycerone. Glycerol + NAD+ <=> Glycerone + NADH + H+ (R01034, EC 1.1.1.6). Catalysed by glycerol dehydrogenase: gldA (CE143_20950).
  D-Glyceraldehyde <=> D-Glycerate. D-Glyceraldehyde + NAD+ + H2O <=> D-Glycerate + NADH + H+ (R01752, EC 1.2.1.3). Catalysed by aldehyde dehydrogenase (NAD+): CE143_18655.
  D-Glycerate => 2-Phospho-D-glycerate. D-Glycerate + ATP <=> 2-Phospho-D-glycerate + ADP (R08572, EC 2.7.1.165). Catalysed by glycerate 2-kinase: CE143_20865.
  Acyl-[acyl-carrier protein] => Acyl phosphate. Acyl-[acyl-carrier protein] + Orthophosphate <=> Acyl phosphate + Acyl-carrier protein (R12240, EC 2.3.1.274). Catalysed by phosphate acyltransferase: CE143_14485.
